L-valine biosynthesis in Nitrosococcus oceani ATCC 19707

Class: Amino-acid biosynthesis. Proteins placed by automatic annotation (unreviewed entries).

Sub-pathway: L-valine from pyruvate
Step 1 of 4: acetolactate synthase (EC 2.2.1.6). Genes: Noc_2520 (Q3J873), Noc_2519 (Q3J874)
  2 pyruvate + H(+) = (2S)-2-acetolactate + CO2 [RHEA:25249]
Step 4 of 4: branched-chain-amino-acid transaminase (EC 2.6.1.42). Genes: ilvE (Noc_0136, Q3JES7)
  L-valine + 2-oxoglutarate = 3-methyl-2-oxobutanoate + L-glutamate [RHEA:24813]
  L-leucine + 2-oxoglutarate = 4-methyl-2-oxopentanoate + L-glutamate [RHEA:18321]
  L-isoleucine + 2-oxoglutarate = (S)-3-methyl-2-oxopentanoate + L-glutamate [RHEA:24801]
